# ABC transporters - Melittangium boletus
KEGG pathway mbd02010
Organism: Melittangium boletus (Prokaryotes > Bacteria > Myxococcota > Melittangium)
Derived from the reference map by orthology, which does not show that the pathway is active here.
Only part of this genome's gene assignments is listed here.
Class: Environmental Information Processing > Membrane transport

[Interactions and regulation (reference wiring, genes placed by orthology)]
* Sulfate/Thiosulfate is linked to MEBOL_002321 [cysA] (relation type not given).
* Orthophosphate is linked to the complex of MEBOL_005949 [pstB] + MEBOL_005328 [pstS] (relation type not given).
* Lipopolysaccharide is linked to MEBOL_007987 [wzt] (relation type not given).
* Alkanesulfonate is linked to MEBOL_003893 [ssuB] (relation type not given).
* Sodium cation is linked to MEBOL_002570 [natA] (relation type not given).
* Fe3+ is linked to MEBOL_001912 [afuC] (relation type not given).
* Molybdate is linked to MEBOL_000055 [modC] (relation type not given).
* Lipopolysaccharide is linked to the complex of MEBOL_004489 [lptB] + MEBOL_000292 [lptG] (relation type not given).
* Heme is linked to MEBOL_007766 [ccmA] (relation type not given).
* Betaine/Choline/L-Proline is linked to MEBOL_000628 [proV]/MEBOL_006826 [proV] (relation type not given).
* Betaine/Choline/L-Proline is linked to MEBOL_004050 [opuA] (relation type not given).
* L-Valine/L-Leucine/L-Isoleucine is linked to MEBOL_000127 [livK]/MEBOL_002413 [livK]/MEBOL_004621 [livK] (relation type not given).
* Oligopeptide is linked to MEBOL_005349 [oppB] (relation type not given).
* Phospholipid is linked to the complex of MEBOL_002975 [mlaF] + MEBOL_002266 [mlaC] (relation type not given).
* D-Xylose is linked to MEBOL_007724 [xylG] (relation type not given).
* D-Galactofuranose is linked to MEBOL_005667 [ytfR] (relation type not given).

[Genes]
* MEBOL_000127: branched-chain amino acid ABC transporter substrate-binding protein [K01999]
* MEBOL_002413: branched-chain amino acid ABC transporter substrate-binding protein [K01999]
* MEBOL_004621: ethanolamine utilization protein EutJ [K01999]
* MEBOL_000628: glycine\/betaine ABC transporter ATP-binding protein [K02000; EC 7.6.2.9]
* MEBOL_006826: proline\/glycine betaine ABC transporter ATP-binding protein [K02000; EC 7.6.2.9]
* MEBOL_001912: lipase [K02010; EC 7.2.2.7]
* MEBOL_000055: Fe3+\/spermidine\/putrescine ABC transporter ATP-binding protein [K02017; EC 7.3.2.5]
* MEBOL_005949: phosphate ABC transporter ATP-binding protein [K02036; EC 7.3.2.1]
* MEBOL_005328: phosphate-binding protein [K02040]
* MEBOL_002321: sulfate ABC transporter ATPase [K02045; EC 7.3.2.3]
* MEBOL_002975: ABC transporter ATP-binding protein [K02065]
* MEBOL_007766: ABC transporter involved in cytochrome c biogenesis, ATPase component CcmA [K02193; EC 7.6.2.5]
* MEBOL_004050: glycine\/betaine ABC transporter permease [K05847; EC 7.6.2.9]
* MEBOL_004489: ABC transporter ATP-binding protein [K06861; EC 7.5.2.5]
* MEBOL_002266: hypothetical protein [K07323]
* MEBOL_007987: O-antigen ABC exporter, ATP-binding protein [K09691; EC 7.5.2.14]
* MEBOL_002570: sodium ABC transporter ATPase [K09697; EC 7.2.2.4]
* MEBOL_001401: cell division protein FtsE [K09812]
* MEBOL_007724: ATP-binding protein [K10545; EC 7.5.2.10]
* MEBOL_005667: sugar ABC transporter ATP-binding protein [K10820; EC 7.5.2.9]
* MEBOL_004172: ABC transporter ATP-binding protein [K11085; EC 7.5.2.6]
* MEBOL_006019: ABC transporter permease [K11085; EC 7.5.2.6]
* MEBOL_000292: permease YjgP/YjgQ family protein [K11720]
* MEBOL_003893: ABC transporter [K15555; EC 7.6.2.14]
* MEBOL_005349: peptide ABC transporter permease [K15581]
* MEBOL_007615: ATP-binding cassette, subfamily B, multidrug efflux pump [K18887]
* MEBOL_007614: ABC transporter related protein [K18888]
* MEBOL_002318: sulfate transporter subunit [K23163]
